Organism: Flavobacterium humi. Proteins placed by automatic annotation (unreviewed entries).

Sub-pathway: alpha-ribazole from 5,6-dimethylbenzimidazole
Step 1 of 2: nicotinate-nucleotide--dimethylbenzimidazole phosphoribosyltransferase (EC 2.4.2.21). Genes: cobT (E4635_14720, A0A4Z0L2M8)
  5,6-dimethylbenzimidazole + nicotinate beta-D-ribonucleotide = alpha-ribazole 5'-phosphate + nicotinate + H(+) [RHEA:11196]

Pathway: alpha-ribazole biosynthesis (nucleoside biosynthesis) in Flavobacterium humi.
